Pathway: Sulfur relay system - Pseudomonas mucidolens
KEGG pathway pmud04122
Organism: Pseudomonas mucidolens (Prokaryotes > Bacteria > other Gammaproteobacteria > Pseudomonas)
The steps and any description are KEGG's general ones. This genome's genes are matched to them by orthology.
Class: Genetic Information Processing > Folding, sorting and degradation

Ubiquitin and ubiquitin-like proteins (Ubls) are signalling messengers that control many cellular functions, such as cell proliferation, apoptosis, and DNA repair. It is suggested that Ub-protein modification evolved from prokaryotic sulfurtransfer systems. Molybdenum cofactor (Moco) and thiamin are sulfur-containing cofactors whose biosynthesis includes a key sulfur transfer step that uses unique sulfur carrier proteins, MoaD and ThiS. Ubiquitin, MoaD, and ThiS are all structurally related proteins whose C-termini are activated through adenylation by homologous E1-like enzymes. s2T biosynthesis may share similar chemistry with Moco and thiamin synthesis. In Saccharomyces cerevisiae, Urm1 and Uba4 function as part of a ubl protein conjugation system, though they have sequence homology to bacterial sulfur-transfer enzymes and the ability to function in sulfur transfer.

Interactions and regulation (reference wiring, genes placed by orthology):
Key: -> activation, -| inhibition, => induced expression, =| repressed expression, --- binding, -+- dissociation, ..> indirect effect, -/- lost interaction, ... state change.
iscS_1/iscS_2 -> sseA/rhdA
iscS_1/iscS_2 -> tusA_1/tusA_2
tusA_1/tusA_2 -> tusD
tusD -> dsrF; tusE
tusE -> mnmA (binding/association)
moaD --- moeB_1/moeZ
moaD -> moaE
iscS_1/iscS_2 -> moeB_1/moeZ
tusB -> dsrF
iscS_1/iscS_2 -> thiI

Genes:
iscS_1 (NCTC8068_01053): cysteine desulfurase [K04487; EC 2.8.1.7]
iscS_2 (NCTC8068_01904): class V aminotransferase [K04487; EC 2.8.1.7]
sseA (NCTC8068_05083): rhodanese-like domain-containing protein [K01011; EC 2.8.1.1, 2.8.1.2]
rhdA (NCTC8068_00507): thiosulfate sulfurtransferase [K01011; EC 2.8.1.1, 2.8.1.2]
tusA_1 (NCTC8068_01335): Rhodanese-like domain-containing protein [K04085; EC 2.8.1.-]
tusA_2 (NCTC8068_01661): sulfurtransferase [K04085; EC 2.8.1.-]
tusB (NCTC8068_03045): DsrH like protein [K07237]
dsrF (NCTC8068_03044): sulfur relay protein TusC [K07236]
tusD (NCTC8068_03043): sulfur relay protein TusD [K07235; EC 2.8.1.-]
tusE (NCTC8068_03046): sulfite reductase, gamma subunit, putative [K11179; EC 2.8.1.-]
mnmA (NCTC8068_03065): tRNA-specific 2-thiouridylase MnmA [K00566; EC 2.8.1.13]
moaE (NCTC8068_04314): molybdopterin converting factor subunit 2 [K03635; EC 2.8.1.12]
moaA_1 (NCTC8068_01470): molybdenum cofactor biosynthesis protein A [K03639; EC 4.1.99.22]
moaA_2 (NCTC8068_02535): molybdenum cofactor biosynthesis protein A [K03639; EC 4.1.99.22]
moaA_3 (NCTC8068_04694): molybdenum cofactor biosynthesis protein A [K03639; EC 4.1.99.22]
moaD (NCTC8068_04315): molybdopterin converting factor subunit 1 [K03636]
moeB_1 (NCTC8068_00925): molybdopterin biosynthesis protein [K21029; EC 2.7.7.80]
moeZ (NCTC8068_01572): putative sulfurylase [K21147; EC 2.7.7.80, 2.7.7.-, 2.8.1.11, 2.8.1.-]
moaC (NCTC8068_04316): molybdenum cofactor biosynthesis protein C [K03637; EC 4.6.1.17]
moaB_1 (NCTC8068_01862): molybdenum cofactor biosynthesis protein B [K03638; EC 2.7.7.75]
moaB_2 (NCTC8068_02845): molybdenum cofactor biosynthesis protein B [K03638; EC 2.7.7.75]
thiI (NCTC8068_00356): thiamine biosynthesis protein [K03151; EC 2.8.1.4]
thiS (NCTC8068_05072): sulfur carrier protein ThiS [K03154]
